Pentose phosphate pathway - Desulfitobacterium hafniense DCB-2
KEGG pathway dhd00030
Organism: Desulfitobacterium hafniense DCB-2 (Prokaryotes > Bacteria > Clostridia > Desulfitobacterium)
Derived from the reference map by orthology, which does not show that the pathway is active here.
Class: Metabolism > Carbohydrate metabolism

Pentose phosphate pathway, non-oxidative phase, fructose-6P => ribose-5P (module M00007, complete in this genome)
1. D-Fructose 6-phosphate + D-Glyceraldehyde 3-phosphate <=> D-Erythrose 4-phosphate + D-Xylulose 5-phosphate (R01067, EC 2.2.1.1). Catalysed by transketolase: Dhaf_4744, Dhaf_4745.
2. D-Erythrose 4-phosphate + D-Fructose 6-phosphate <=> Sedoheptulose 7-phosphate + D-Glyceraldehyde 3-phosphate. Sedoheptulose 7-phosphate + D-Glyceraldehyde 3-phosphate <=> D-Erythrose 4-phosphate + D-Fructose 6-phosphate (R08575, EC 2.2.1.2). Catalysed by transaldolase: Dhaf_4838.
3. Sedoheptulose 7-phosphate + D-Glyceraldehyde 3-phosphate <=> D-Ribose 5-phosphate + D-Xylulose 5-phosphate (R01641, EC 2.2.1.1). Catalysed by transketolase: Dhaf_4744, Dhaf_4745.
4. D-Xylulose 5-phosphate <=> D-Ribulose 5-phosphate. D-Ribulose 5-phosphate <=> D-Xylulose 5-phosphate (R01529, EC 5.1.3.1). Catalysed by ribulose-phosphate 3-epimerase: Dhaf_3842.
5. D-Ribulose 5-phosphate <=> D-Ribose 5-phosphate. D-Ribose 5-phosphate <=> D-Ribulose 5-phosphate (R01056, EC 5.3.1.6). Catalysed by ribose 5-phosphate isomerase B: Dhaf_4828.

Pentose phosphate pathway (Pentose phosphate cycle) (module M00004, partly present)
1. beta-D-Glucose 6-phosphate => D-Glucono-1,5-lactone 6-phosphate. Reaction R02736 or R10907. No gene is listed for this step.
2. D-Glucono-1,5-lactone 6-phosphate => 6-Phospho-D-gluconate. Reaction R02035. No gene is listed for this step.
3. 6-Phospho-D-gluconate => D-Ribulose 5-phosphate. Reaction R01528 or R10221. No gene is listed for this step.
4. D-Ribulose 5-phosphate <=> D-Xylulose 5-phosphate. Reaction R01529 (Dhaf_3842), as in step 4 of module M00007.
5. From the product of step 3: D-Ribulose 5-phosphate <=> D-Ribose 5-phosphate. Reaction R01056 (Dhaf_4828), as in step 5 of module M00007.
6. D-Ribose 5-phosphate + D-Xylulose 5-phosphate <=> Sedoheptulose 7-phosphate + D-Glyceraldehyde 3-phosphate. Reaction R01641 (Dhaf_4744, Dhaf_4745), as in step 3 of module M00007.
7. Sedoheptulose 7-phosphate + D-Glyceraldehyde 3-phosphate <=> D-Erythrose 4-phosphate + D-Fructose 6-phosphate. Reaction R08575 (Dhaf_4838), as in step 2 of module M00007.
8. D-Erythrose 4-phosphate + D-Xylulose 5-phosphate <=> D-Fructose 6-phosphate + D-Glyceraldehyde 3-phosphate. Reaction R01067 (Dhaf_4744, Dhaf_4745), as in step 1 of module M00007.
9. D-Fructose 6-phosphate <=> alpha-D-Glucose 6-phosphate. alpha-D-Glucose 6-phosphate <=> D-Fructose 6-phosphate (R13199, EC 5.3.1.9). Catalysed by glucose-6-phosphate isomerase: Dhaf_3194.
10. alpha-D-Glucose 6-phosphate <=> beta-D-Glucose 6-phosphate (R02739, EC 5.3.1.9). Catalysed by glucose-6-phosphate isomerase: Dhaf_3194.

Formaldehyde assimilation, ribulose monophosphate pathway (module M00345, partly present)
1. D-Ribulose 5-phosphate + Formaldehyde <=> D-arabino-Hex-3-ulose 6-phosphate. Reaction R05338. No gene is listed for this step.
2. D-arabino-Hex-3-ulose 6-phosphate <=> D-Fructose 6-phosphate. Reaction R05339. No gene is listed for this step.
3. D-Fructose 6-phosphate => D-Fructose 1,6-bisphosphate. ATP + D-Fructose 6-phosphate <=> ADP + D-Fructose 1,6-bisphosphate (R00756, EC 2.7.1.11). Catalysed by 6-phosphofructokinase 1: Dhaf_2995; ATP-dependent phosphofructokinase / diphosphate-dependent phosphofructokinase: Dhaf_2529, Dhaf_2633.
4. D-Fructose 1,6-bisphosphate <=> D-Glyceraldehyde 3-phosphate. D-Fructose 1,6-bisphosphate <=> Glycerone phosphate + D-Glyceraldehyde 3-phosphate (R01068, EC 4.1.2.13). Catalysed by fructose-bisphosphate aldolase, class II: Dhaf_4839.

Further reactions
  D-Ribose 5-phosphate <=> 5-Phospho-alpha-D-ribose 1-diphosphate. ATP + D-Ribose 5-phosphate <=> AMP + 5-Phospho-alpha-D-ribose 1-diphosphate (R01049, EC 2.7.6.1). Catalysed by ribose-phosphate pyrophosphokinase: Dhaf_0092.
  D-Glyceraldehyde => D-Glycerate. D-Glyceraldehyde + H2O + Oxidized ferredoxin <=> D-Glycerate + H+ + Reduced ferredoxin (R08571, EC 1.2.7.5). Catalysed by aldehyde:ferredoxin oxidoreductase: Dhaf_2056.
  D-Fructose 6-phosphate <=> D-Fructose 1,6-bisphosphate. Diphosphate + D-Fructose 6-phosphate <=> Orthophosphate + D-Fructose 1,6-bisphosphate (R00764, EC 2.7.1.90). Catalysed by ATP-dependent phosphofructokinase / diphosphate-dependent phosphofructokinase: Dhaf_2529, Dhaf_2633.
  D-Fructose 1,6-bisphosphate => D-Fructose 6-phosphate. D-Fructose 1,6-bisphosphate + H2O <=> D-Fructose 6-phosphate + Orthophosphate (R00762, EC 3.1.3.11). Catalysed by fructose-1,6-bisphosphatase II: Dhaf_4837.
  alpha-D-Glucose 6-phosphate <=> beta-D-Fructose 6-phosphate (R02740, EC 5.3.1.9). Catalysed by glucose-6-phosphate isomerase: Dhaf_3194.
  D-Gluconic acid <=> 2-Keto-D-gluconic acid. D-Gluconic acid + NADP+ <=> 2-Keto-D-gluconic acid + NADPH + H+ (R01739, EC 1.1.1.215). Catalysed by glyoxylate/hydroxypyruvate/2-ketogluconate reductase: Dhaf_1980.
  alpha-D-Ribose 1-phosphate <=> D-Ribose 5-phosphate (R01057, EC 5.4.2.2, 5.4.2.7). Catalysed by phosphoglucomutase: Dhaf_2815; phosphopentomutase: Dhaf_3449.
  2-Deoxy-D-ribose 1-phosphate <=> 2-Deoxy-D-ribose 5-phosphate (R02749, EC 5.4.2.7). Catalysed by phosphopentomutase: Dhaf_3449.
  2-Deoxy-D-ribose 5-phosphate <=> D-Glyceraldehyde 3-phosphate. 2-Deoxy-D-ribose 5-phosphate <=> D-Glyceraldehyde 3-phosphate + Acetaldehyde (R01066, EC 4.1.2.4). Catalysed by deoxyribose-phosphate aldolase: Dhaf_4274.

Modules complete in this genome
  PRPP biosynthesis, ribose-5P => PRPP (M00005)
  Pentose phosphate pathway, non-oxidative phase, fructose-6P => ribose-5P (M00007)
